Organism: Gelidibacter gilvus. Proteins placed by automatic annotation (unreviewed entries).

Sub-pathway: 1,4-dihydroxy-2-naphthoate from chorismate
Step 2 of 7: 2-succinyl-5-enolpyruvyl-6-hydroxy-3-cyclohexene-1-carboxylic-acid synthase (EC 2.2.1.9). Genes: menD (ESZ48_19020, A0A4Q0XBS9)
  isochorismate + 2-oxoglutarate + H(+) = 5-enolpyruvoyl-6-hydroxy-2-succinyl-cyclohex-3-ene-1-carboxylate + CO2 [RHEA:25593]
Step 6 of 7: 1,4-dihydroxy-2-naphthoyl-CoA synthase (EC 4.1.3.36). Genes: menB (ESZ48_19005, A0A4Q0X9N2)
  2-succinylbenzoyl-CoA + H(+) = 1,4-dihydroxy-2-naphthoyl-CoA + H2O [RHEA:26562]

Pathway: 1,4-dihydroxy-2-naphthoate biosynthesis (quinol/quinone metabolism) in Gelidibacter gilvus.
